Organism: Aspergillus rambellii. Proteins placed by automatic annotation (unreviewed entries).

Sub-pathway: phosphatidylglycerol from CDP-diacylglycerol
Step 1 of 2: CDP-diacylglycerol--glycerol-3-phosphate 1-phosphatidyltransferase (EC 2.7.8.5). Genes: ARAM_005760 (A0A0F8V0Y8)
  a CDP-1,2-diacyl-sn-glycerol + sn-glycerol 3-phosphate = a 1,2-diacyl-sn-glycero-3-phospho-(1'-sn-glycero-3'-phosphate) + CMP + H(+) [RHEA:12593]

Pathway: phosphatidylglycerol biosynthesis (phospholipid metabolism) in Aspergillus rambellii.
